One subsystem of EMBL GEMs Bacillus shackletonii LMG 18435, a genome-scale metabolic model of Bacillus shackletonii LMG 18435: 115 reactions and 71 genes.
The model file names no subsystems; reactions are grouped by the subsystem or pathway that their identifiers have in BiGG, VMH, KEGG or MetaCyc, so a group may be only a fragment of its pathway.

1. 1,2 diacylglycerol transport via flipping (periplasm to cytoplasm, n-C12:0)
   1,2-Diacyl-sn-glycerol (didodecanoyl, n-C12:0) [periplasm] => 1,2-Diacyl-sn-glycerol (didodecanoyl, n-C12:0) [cytosol]

2. 1,2 diacylglycerol transport via flipping (periplasm to cytoplasm, n-C14:0)
   1,2-Diacyl-sn-glycerol (ditetradecanoyl, n-C14:0) [periplasm] => 1,2-Diacyl-sn-glycerol (ditetradecanoyl, n-C14:0) [cytosol]

3. 1,2 diacylglycerol transport via flipping (periplasm to cytoplasm, n-C16:0)
   1,2-Diacyl-sn-glycerol (dihexadecanoyl, n-C16:0) [periplasm] => 1,2-Diacyl-sn-glycerol (dihexadecanoyl, n-C16:0) [cytosol]

4. 2-Acyl-sn-glycero-3-phosphatidate (n-C16:1) transporter via facilitated diffusion (periplasm)
   2-hexadec-9-enoyl-sn-glycerol 3-phosphate [periplasm] => 2-hexadec-9-enoyl-sn-glycerol 3-phosphate [cytosol]

5. 2-Acyl-sn-glycero-3-phosphatidate (n-C18:1) transporter via facilitated diffusion (periplasm)
   2-octadec-11-enoyl-sn-glycerol 3-phosphate [periplasm] => 2-octadec-11-enoyl-sn-glycerol 3-phosphate [cytosol]

6. 2-Acyl-sn-glycero-3-phosphoethanolamine (n-C14:1) transporter via facilitated diffusion (periplasm)
   2-Acyl-sn-glycero-3-phosphoethanolamine (n-C14:1) [periplasm] => 2-Acyl-sn-glycero-3-phosphoethanolamine (n-C14:1) [cytosol]

7. 2-Acyl-sn-glycero-3-phosphoethanolamine (n-C16:0) transporter via facilitated diffusion (periplasm)
   2-Acyl-sn-glycero-3-phosphoethanolamine (n-C16:0) [periplasm] => 2-Acyl-sn-glycero-3-phosphoethanolamine (n-C16:0) [cytosol]

8. 2-Acyl-sn-glycero-3-phosphoethanolamine (n-C16:1) transporter via facilitated diffusion (periplasm)
   2-Acyl-sn-glycero-3-phosphoethanolamine (n-C16:1) [periplasm] => 2-Acyl-sn-glycero-3-phosphoethanolamine (n-C16:1) [cytosol]

9. 2-Acyl-sn-glycero-3-phosphoethanolamine (n-C18:0) transporter via facilitated diffusion (periplasm)
   2-Acyl-sn-glycero-3-phosphoethanolamine (n-C18:0) [periplasm] => 2-Acyl-sn-glycero-3-phosphoethanolamine (n-C18:0) [cytosol]

10. 2DHGLCNkt tpp
   H+ [periplasm] + 2-Dehydro-D-gluconate [periplasm] => H+ [cytosol] + 2-Dehydro-D-gluconate [cytosol]

11. 3,4DHBZ1t LPAREN pp RPAREN
   H+ [periplasm] + 3,4-Dihydroxybenzoate [periplasm] <=> H+ [cytosol] + 3,4-Dihydroxybenzoate [cytosol]
   Genes: WP_055738002.1

12. 4-hydroxybenzoaldehyde transport in via proton symport  (periplasm)
   H+ [periplasm] + 4-Hydroxybenzaldehyde [periplasm] => H+ [cytosol] + 4-Hydroxybenzaldehyde [cytosol]

13. 4 hydroxyphenylacetate transport in via proton symport periplasm
   H+ [periplasm] + 4-Hydroxyphenylacetate [periplasm] => H+ [cytosol] + 4-Hydroxyphenylacetate [cytosol]
   Genes: WP_055738495.1 or WP_055739826.1 or WP_083489226.1

14. Acetoacetate transport via proton symport  (periplasm)
   Acetoacetate [periplasm] + H+ [periplasm] <=> Acetoacetate [cytosol] + H+ [cytosol]
   Genes: WP_055738618.1

15. N-Acetyl-D-glucosamine transport via PEP:Pyr PTS  (periplasm)
   Phosphoenolpyruvate [cytosol] + N-Acetyl-D-glucosamine [periplasm] => N-Acetyl-D-glucosamine 6-phosphate [cytosol] + Pyruvate [cytosol]
   Genes: WP_055738338.1 and WP_055738812.1

16. N-acetylmuramate transport via PEP:Pyr PTS (periplasm)
   Phosphoenolpyruvate [cytosol] + N-Acetylmuramate [periplasm] => N-acetylmuramate 6-phosphate [cytosol] + Pyruvate [cytosol]

17. Na+/Acetate symport (periplasm)
   Acetate [periplasm] + Sodium [periplasm] <=> Acetate [cytosol] + Sodium [cytosol]

18. Adenosine transport in via proton symport (periplasm)
   Adenosine [periplasm] + H+ [periplasm] <=> Adenosine [cytosol] + H+ [cytosol]

19. 2-oxoglutarate reversible transport via symport (periplasm)
   2-Oxoglutarate [periplasm] + H+ [periplasm] <=> 2-Oxoglutarate [cytosol] + H+ [cytosol]
   Genes: WP_055741572.1

20. D-alanyl-D-alanine (DalaDala) transport via ABC system (periplasm)
   ATP [cytosol] + H2O [cytosol] + D-Alanyl-D-alanine [periplasm] => ADP [cytosol] + D-Alanyl-D-alanine [cytosol] + H+ [cytosol] + Phosphate [cytosol]
   Genes: (WP_055738550.1 and WP_055739564.1 and WP_055739566.1 and WP_055739567.1 and WP_055739568.1) or (WP_055738550.1 and WP_055739566.1 and WP_055739567.1 and WP_055739568.1 and WP_055741133.1)

21. L-alanine transport in via proton symport (periplasm)
   L-Alanine [periplasm] + H+ [periplasm] => L-Alanine [cytosol] + H+ [cytosol]
   Genes: WP_055737999.1 or WP_083489525.1

22. L-arginine transport via ABC system (periplasm), EC 3.6.3.21
   ATP [cytosol] + H2O [cytosol] + L-Arginine [periplasm] => ADP [cytosol] + L-Arginine [cytosol] + H+ [cytosol] + Phosphate [cytosol]
   Genes: WP_055742369.1 and WP_055742448.1

23. L-aspartate transport in via proton symport (periplasm)
   L-Aspartate [periplasm] + H+ [periplasm] => L-Aspartate [cytosol] + H+ [cytosol]
   Genes: WP_055741825.1

24. Beta-alanine transport in via proton symport (periplasm)
   Beta-Alanine [periplasm] + H+ [periplasm] => Beta-Alanine [cytosol] + H+ [cytosol]
   Genes: WP_055737999.1 or WP_083489525.1

25. Butanol transport via proton symport (periplasm)
   H+ [periplasm] + Butanol [periplasm] <=> H+ [cytosol] + Butanol [cytosol]

26. Butyrate transport via proton symport, reversible (periplasm)
   Butyrate (n-C4:0) [periplasm] + H+ [periplasm] <=> Butyrate (n-C4:0) [cytosol] + H+ [cytosol]
   Genes: WP_055738618.1

27. Benzoate transport in via proton symport (periplasm)
   H+ [periplasm] + Benzoate [periplasm] => H+ [cytosol] + Benzoate [cytosol]
   Genes: WP_055739801.1

28. Catechol transport via diffusion   periplasm
   Catechol [periplasm] <=> Catechol [cytosol]

29. Cellobiose transport via PEPPyr PTS
   Phosphoenolpyruvate [cytosol] + Cellobiose [extracellular space] => Pyruvate [cytosol] + 6pgg c [cytosol]
   Genes: (WP_055740611.1 and WP_055740612.1 and WP_055741559.1) or (WP_055738042.1 and WP_055738043.1 and WP_055738210.1 and WP_055740611.1 and WP_055740612.1) or (WP_055738044.1 and WP_055738161.1 and WP_055740611.1 and WP_055740612.1 and WP_055741559.1)

30. L-Cysteinylglycine (Cys-Gly) transport via ABC system (periplasm)
   ATP [cytosol] + H2O [cytosol] + Cys-Gly [periplasm] => ADP [cytosol] + Cys-Gly [cytosol] + H+ [cytosol] + Phosphate [cytosol]
   Genes: (WP_055738550.1 and WP_055739564.1 and WP_055739566.1 and WP_055739567.1 and WP_055739568.1) or (WP_055738550.1 and WP_055739566.1 and WP_055739567.1 and WP_055739568.1 and WP_055741133.1)

31. CO2 transporter via diffusion (periplasm)
   CO2 [periplasm] <=> CO2 [cytosol]
   Genes: none (spontaneous)

32. D-carnitine transport via ABC system (periplasm)
   ATP [cytosol] + H2O [cytosol] + D-Carnitine [periplasm] => ADP [cytosol] + D-Carnitine [cytosol] + H+ [cytosol] + Phosphate [cytosol]

33. D-carnitine outward transport (H+ antiport)
   D-Carnitine [periplasm] + H+ [periplasm] <=> D-Carnitine [cytosol] + H+ [cytosol]
   Genes: WP_055741773.1

34. L-carnitine outward transport (H+ antiport)
   L-Carnitine [periplasm] + H+ [periplasm] <=> L-Carnitine [cytosol] + H+ [cytosol]
   Genes: WP_055741773.1

35. Crotonobetaine transport via ABC system (periplasm)
   ATP [cytosol] + H2O [cytosol] + Crotonobetaine [periplasm] => ADP [cytosol] + Crotonobetaine [cytosol] + H+ [cytosol] + Phosphate [cytosol]

36. Cronobetaine outward transport (H+ antiport)
   Crotonobetaine [periplasm] + H+ [periplasm] <=> Crotonobetaine [cytosol] + H+ [cytosol]
   Genes: WP_055741773.1

37. Cytidine transport in via proton symport (periplasm)
   Cytidine [periplasm] + H+ [periplasm] <=> Cytidine [cytosol] + H+ [cytosol]

38. Deoxyadenosine transport in via proton symport (periplasm)
   Deoxyadenosine [periplasm] + H+ [periplasm] => Deoxyadenosine [cytosol] + H+ [cytosol]

39. D-alanine transport in via proton symport (periplasm)
   D-Alanine [periplasm] + H+ [periplasm] => D-Alanine [cytosol] + H+ [cytosol]
   Genes: WP_055737999.1 or WP_083489525.1

40. Deoxycytidine transport in via proton symport (periplasm)
   Deoxycytidine [periplasm] + H+ [periplasm] => Deoxycytidine [cytosol] + H+ [cytosol]

41. D-serine transport in via proton symport (periplasm)
   H+ [periplasm] + D-Serine [periplasm] => H+ [cytosol] + D-Serine [cytosol]
   Genes: WP_055737999.1 or WP_083489525.1

42. Ethanol reversible transport via diffusion (periplasm)
   Ethanol [periplasm] <=> Ethanol [cytosol]
   Genes: none (spontaneous)

43. Fatty-acid--CoA ligase (isovalerate transport via vectoral Co-A coupling)
   ATP [cytosol] + CoA [cytosol] + H+ [periplasm] + 3-Methylbutanoic acid [periplasm] => AMP [cytosol] + H+ [cytosol] + Diphosphate [cytosol] + Isovaleryl-CoA [cytosol]

44. Iron (II) transport via ABC system (GTP) (periplasm)
   GTP [cytosol] + H2O [cytosol] + Fe2+ [periplasm] => Fe2+ [cytosol] + GDP [cytosol] + H+ [cytosol] + Phosphate [cytosol]
   Genes: WP_055740432.1

45. Iron (III) transport via ABC system (GTP) (periplasm)
   GTP [cytosol] + H2O [cytosol] + Fe3+ [periplasm] => Fe3+ [cytosol] + GDP [cytosol] + H+ [cytosol] + Phosphate [cytosol]
   Genes: WP_055740432.1

46. Enterochelin transport (secretion)
   Enterochelin [cytosol] + H+ [periplasm] => H+ [cytosol] + Enterochelin [periplasm]
   Genes: WP_055739871.1

47. Fructoselysine transport via proton symport (periplasm)
   Fructoselysine [periplasm] + H+ [periplasm] => Fructoselysine [cytosol] + H+ [cytosol]
   Genes: WP_055738525.1

48. Fructose transport via PEP:Pyr PTS (f6p generating) (periplasm)
   Phosphoenolpyruvate [cytosol] + D-Fructose [periplasm] => D-Fructose 6-phosphate [cytosol] + Pyruvate [cytosol]
   Genes: WP_055738812.1 and WP_055742161.1 and WP_055742162.1 and WP_055742163.1

49. Sn-glycerol-3-phosphoglycerol transport via ABC system (periplasm)
   ATP [cytosol] + H2O [cytosol] + Glycerophosphoglycerol [periplasm] => ADP [cytosol] + Glycerophosphoglycerol [cytosol] + H+ [cytosol] + Phosphate [cytosol]

50. L-galactonate transport via proton symport (periplasm)
   L-Galactonate [periplasm] + H+ [periplasm] => L-Galactonate [cytosol] + H+ [cytosol]
   Genes: WP_055739826.1

51. D-galactose transport in via proton symport (periplasm)
   D-Galactose [periplasm] + H+ [periplasm] => D-Galactose [cytosol] + H+ [cytosol]
   Genes: WP_055741815.1

52. D-galacturonate transport via proton symport, reversible (periplasm)
   D-Galacturonate [periplasm] + H+ [periplasm] <=> D-Galacturonate [cytosol] + H+ [cytosol]
   Genes: WP_055739631.1 or WP_055741213.1

53. D-gluconate transport via proton symport, reversible (periplasm)
   D-Gluconate [periplasm] + H+ [periplasm] <=> D-Gluconate [cytosol] + H+ [cytosol]
   Genes: WP_055738073.1

54. D-glucose transport via PEP:Pyr PTS (periplasm)
   Phosphoenolpyruvate [cytosol] + D-Glucose [periplasm] => D-Glucose 6-phosphate [cytosol] + Pyruvate [cytosol]
   Genes: WP_055738812.1 and WP_055742161.1 and WP_055742162.1 and WP_055742163.1

55. D-glucose transport in via proton symport (periplasm)
   D-Glucose [periplasm] + H+ [periplasm] => D-Glucose [cytosol] + H+ [cytosol]
   Genes: WP_055741815.1

56. D-glucuronate transport via proton symport, reversible (periplasm)
   D-Glucuronate [periplasm] + H+ [periplasm] <=> D-Glucuronate [cytosol] + H+ [cytosol]
   Genes: WP_055739631.1 or WP_055741213.1

57. L-glutamate transport via proton symport, reversible (periplasm)
   L-Glutamate [periplasm] + H+ [periplasm] <=> L-Glutamate [cytosol] + H+ [cytosol]
   Genes: WP_055741825.1

58. Glycine betaine transport via proton symport (periplasm)
   Glycine betaine [periplasm] + H+ [periplasm] => Glycine betaine [cytosol] + H+ [cytosol]
   Genes: WP_055741773.1

59. Glycerol transport via channel (periplasm)
   Glycerol [cytosol] <=> Glycerol [periplasm]
   Genes: none (spontaneous)

60. Glycine transport in via proton symport (periplasm)
   Glycine [periplasm] + H+ [periplasm] => Glycine [cytosol] + H+ [cytosol]
   Genes: WP_055737999.1 or WP_083489525.1

61. Guanosine transport in via proton symport (periplasm)
   Guanosine [periplasm] + H+ [periplasm] => Guanosine [cytosol] + H+ [cytosol]

62. Guanine transport via diffusion (periplasm)
   Guanine [periplasm] <=> Guanine [cytosol]
   Genes: WP_055739723.1

63. H2O transport via diffusion (periplasm)
   H2O [periplasm] <=> H2O [cytosol]
   Genes: none (spontaneous)

64. Hydrogen transport diffusion (periplasm)
   H2 [periplasm] <=> H2 [cytosol]
   Genes: none (spontaneous)

65. Hexanoate transport via proton symport, reversible (periplasm)
   H+ [periplasm] + Hexanoate (n-C6:0) [periplasm] <=> H+ [cytosol] + Hexanoate (n-C6:0) [cytosol]
   Genes: WP_055738618.1

66. L-histidine transport via ABC system (periplasm), EC 3.6.3.21
   ATP [cytosol] + H2O [cytosol] + L-Histidine [periplasm] => ADP [cytosol] + H+ [cytosol] + L-Histidine [cytosol] + Phosphate [cytosol]
   Genes: WP_055742369.1 and WP_055742448.1

67. Hypoxanthine transport (periplasm)
   Hypoxanthine [periplasm] <=> Hypoxanthine [cytosol]

68. L-isoleucine reversible transport via proton symport (periplasm)
   H+ [periplasm] + L-Isoleucine [periplasm] <=> H+ [cytosol] + L-Isoleucine [cytosol]

69. L-alanyl-L-glutamate transport in via proton symport (periplasm)
   L-alanine-L-glutamate [periplasm] + H+ [periplasm] => L-alanine-L-glutamate [cytosol] + H+ [cytosol]
   Genes: WP_055740978.1

70. L-lysine transport via ABC system (periplasm), EC 3.6.3.21
   ATP [cytosol] + H2O [cytosol] + L-Lysine [periplasm] => ADP [cytosol] + H+ [cytosol] + L-Lysine [cytosol] + Phosphate [cytosol]
   Genes: WP_055742369.1 and WP_055742448.1

71. L-lysine transport in via proton symport (periplasm)
   H+ [periplasm] + L-Lysine [periplasm] => H+ [cytosol] + L-Lysine [cytosol]
   Genes: WP_055738029.1

72. Melibiose transport in via antiport (periplasm)
   Melibiose [cytosol] + H+ [periplasm] => H+ [cytosol] + Melibiose [periplasm]
   Genes: WP_055742260.1

73. Methanol reversible transport via diffusion (periplasm)
   Methanol [periplasm] <=> Methanol [cytosol]
   Genes: none (spontaneous)

74. Mannitol transport via PEP:Pyr PTS (periplasm)
   Phosphoenolpyruvate [cytosol] + D-Mannitol [periplasm] => D-Mannitol 1-phosphate [cytosol] + Pyruvate [cytosol]
   Genes: WP_055738812.1 and WP_055741821.1

75. Oxalate:Formate antiporter (periplasm)
   Formate [cytosol] + Oxalate [periplasm] <=> Oxalate [cytosol] + Formate [periplasm]
   Genes: WP_055741996.1

76. Phosphatidate transport via ABC system (n-C12:0, periplasm)
   ATP [cytosol] + H2O [cytosol] + 1,2-didodecanoyl-sn-glycerol 3-phosphate [cytosol] => ADP [cytosol] + H+ [cytosol] + Phosphate [cytosol] + 1,2-didodecanoyl-sn-glycerol 3-phosphate [periplasm]
   Genes: WP_055741523.1 or WP_055741916.1

77. Phosphatidate transport via ABC system (n-C14:0, periplasm)
   ATP [cytosol] + H2O [cytosol] + 1,2-ditetradecanoyl-sn-glycerol 3-phosphate [cytosol] => ADP [cytosol] + H+ [cytosol] + Phosphate [cytosol] + 1,2-ditetradecanoyl-sn-glycerol 3-phosphate [periplasm]
   Genes: WP_055741523.1 or WP_055741916.1

78. Phosphatidate transport via ABC system (n-C16:0, periplasm)
   ATP [cytosol] + H2O [cytosol] + 1,2-dihexadecanoyl-sn-glycerol 3-phosphate [cytosol] => ADP [cytosol] + H+ [cytosol] + Phosphate [cytosol] + 1,2-dihexadecanoyl-sn-glycerol 3-phosphate [periplasm]
   Genes: WP_055741523.1 or WP_055741916.1

79. Phosphatidate transport via ABC system (n-C16:1, periplasm)
   ATP [cytosol] + H2O [cytosol] + 1,2-dihexadec-9-enoyl-sn-glycerol 3-phosphate [cytosol] => ADP [cytosol] + H+ [cytosol] + Phosphate [cytosol] + 1,2-dihexadec-9-enoyl-sn-glycerol 3-phosphate [periplasm]
   Genes: WP_055741523.1 or WP_055741916.1

80. Phosphatidate transport via ABC system (n-C18:1, periplasm)
   ATP [cytosol] + H2O [cytosol] + 1,2-dioctadec-11-enoyl-sn-glycerol 3-phosphate [cytosol] => ADP [cytosol] + H+ [cytosol] + Phosphate [cytosol] + 1,2-dioctadec-11-enoyl-sn-glycerol 3-phosphate [periplasm]
   Genes: WP_055741523.1 or WP_055741916.1

81. Phenylacetic acid transport via sodium symport MSF
   Sodium [periplasm] + Phenylacetic acid [periplasm] <=> Sodium [cytosol] + Phenylacetic acid [cytosol]

82. Phosphatidylethanolamine transport via ABC system (n-C12:0, periplasm)
   ATP [cytosol] + H2O [cytosol] + Phosphatidylethanolamine (didodecanoyl, n-C12:0) [cytosol] => ADP [cytosol] + H+ [cytosol] + Phosphate [cytosol] + Phosphatidylethanolamine (didodecanoyl, n-C12:0) [periplasm]
   Genes: WP_055741523.1 or WP_055741526.1 or WP_055741916.1

83. Phosphatidylethanolamine transport via ABC system (n-C14:0, periplasm)
   ATP [cytosol] + H2O [cytosol] + Phosphatidylethanolamine (ditetradecanoyl, n-C14:0) [cytosol] => ADP [cytosol] + H+ [cytosol] + Phosphate [cytosol] + Phosphatidylethanolamine (ditetradecanoyl, n-C14:0) [periplasm]
   Genes: WP_055741523.1 or WP_055741916.1

84. Phosphatidylethanolamine transport via ABC system (n-C14:1, periplasm)
   ATP [cytosol] + H2O [cytosol] + Phosphatidylethanolamine (ditetradec-7-enoyl, n-C14:1) [cytosol] => ADP [cytosol] + H+ [cytosol] + Phosphate [cytosol] + Phosphatidylethanolamine (ditetradec-7-enoyl, n-C14:1) [periplasm]
   Genes: WP_055741523.1 or WP_055741916.1

85. Phosphatidylethanolamine transport via ABC system (n-C16:0, periplasm)
   ATP [cytosol] + H2O [cytosol] + Phosphatidylethanolamine (dihexadecanoyl, n-C16:0) [cytosol] => ADP [cytosol] + H+ [cytosol] + Phosphate [cytosol] + Phosphatidylethanolamine (dihexadecanoyl, n-C16:0) [periplasm]
   Genes: WP_055741523.1 or WP_055741526.1 or WP_055741916.1

86. Phosphatidylethanolamine transport via ABC system (n-C16:1, periplasm)
   ATP [cytosol] + H2O [cytosol] + Phosphatidylethanolamine (dihexadec-9enoyl, n-C16:1) [cytosol] => ADP [cytosol] + H+ [cytosol] + Phosphate [cytosol] + Phosphatidylethanolamine (dihexadec-9enoyl, n-C16:1) [periplasm]
   Genes: WP_055741523.1 or WP_055741526.1 or WP_055741916.1

87. Phosphatidylethanolamine transport via ABC system (n-C18:0, periplasm)
   ATP [cytosol] + H2O [cytosol] + Phosphatidylethanolamine (dioctadecanoyl, n-C18:0) [cytosol] => ADP [cytosol] + H+ [cytosol] + Phosphate [cytosol] + Phosphatidylethanolamine (dioctadecanoyl, n-C18:0) [periplasm]
   Genes: WP_055741523.1 or WP_055741526.1 or WP_055741916.1

88. Protoheme transport via ABC system (periplasm), EC 3.6.3.41
   ATP [cytosol] + H2O [cytosol] + Protoheme [cytosol] => ADP [cytosol] + H+ [cytosol] + Phosphate [cytosol] + Protoheme [periplasm]
   Genes: WP_055739155.1 and WP_055739156.1 and WP_055739161.1

89. L-phenylalanine reversible transport via proton symport (periplasm)
   H+ [periplasm] + L-Phenylalanine [periplasm] <=> H+ [cytosol] + L-Phenylalanine [cytosol]
   Genes: WP_055738752.1 or WP_055739675.1

90. Pantothenate sodium symporter (periplasm)
   Sodium [periplasm] + (R)-Pantothenate [periplasm] => Sodium [cytosol] + (R)-Pantothenate [cytosol]
   Genes: WP_055739562.1

91. H+/Propionate symporter (periplasm)
   H+ [periplasm] + Propionate (n-C3:0) [periplasm] => H+ [cytosol] + Propionate (n-C3:0) [cytosol]

92. 3-phenylpropionate transport via proton symport, reversible (periplasm)
   H+ [periplasm] + Phenylpropanoate [periplasm] <=> H+ [cytosol] + Phenylpropanoate [cytosol]
   Genes: WP_055741597.1 or WP_055741946.1

93. L-Prolinylglycine (Pro-Gly) transport via ABC system (periplasm)
   ATP [cytosol] + H2O [cytosol] + L-Prolinylglycine [periplasm] => ADP [cytosol] + H+ [cytosol] + Phosphate [cytosol] + L-Prolinylglycine [cytosol]
   Genes: (WP_055738550.1 and WP_055739564.1 and WP_055739566.1 and WP_055739567.1 and WP_055739568.1) or (WP_055738550.1 and WP_055739566.1 and WP_055739567.1 and WP_055739568.1 and WP_055741133.1)

94. L-proline reversible transport via proton symport (periplasm)
   H+ [periplasm] + L-Proline [periplasm] <=> H+ [cytosol] + L-Proline [cytosol]
   Genes: WP_055741773.1

95. Psicoselysine transport via proton symport (periplasm)
   H+ [periplasm] + Psicoselysine [periplasm] => H+ [cytosol] + Psicoselysine [cytosol]
   Genes: WP_055738525.1

96. Putrescine transport in via proton symport
   H+ [periplasm] + Putrescine [periplasm] => H+ [cytosol] + Putrescine [cytosol]
   Genes: WP_083489560.1

97. Salicin transport via PEPPyr  periplasm
   Phosphoenolpyruvate [cytosol] + Salicin [periplasm] => Pyruvate [cytosol] + Salicin 6-phosphate [cytosol]
   Genes: WP_055738003.1 and WP_055738157.1 and WP_055738161.1

98. Spermidine transport out via proton antiport (periplasm)
   Spermidine [cytosol] + H+ [periplasm] => H+ [cytosol] + Spermidine [periplasm]
   Genes: WP_055738458.1 and WP_055741770.1

99. Thymidine transport in via proton symport (periplasm)
   H+ [periplasm] + Thymidine [periplasm] <=> H+ [cytosol] + Thymidine [cytosol]

100. Toluene transport via diffusion
   Toluene [periplasm] <=> Toluene [cytosol]

101. L-tyrosine reversible transport via proton symport (periplasm)
   H+ [periplasm] + L-Tyrosine [periplasm] <=> H+ [cytosol] + L-Tyrosine [cytosol]
   Genes: WP_055738752.1 or WP_055739675.1

102. UHBZ1t LPAREN pp RPAREN
   H+ [periplasm] + 4-Hydroxybenzoate [periplasm] <=> 4-Hydroxybenzoate [cytosol] + H+ [cytosol]
   Genes: WP_055738002.1

103. Uridine transport in via proton symport (periplasm)
   H+ [periplasm] + Uridine [periplasm] <=> H+ [cytosol] + Uridine [cytosol]

104. L-valine reversible transport via proton symport (periplasm)
   H+ [periplasm] + L-Valine [periplasm] <=> H+ [cytosol] + L-Valine [cytosol]

105. L-xylulose transport in via proton symport (periplasm)
   H+ [periplasm] + L-Xylulose [periplasm] => H+ [cytosol] + L-Xylulose [cytosol]

106. L-arabinose transport via proton symport (periplasm)
   L-Arabinose [periplasm] + H+ [periplasm] <=> L-Arabinose [cytosol] + H+ [cytosol]

107. L-arabinose transport via proton antiport (periplasm)
   L-Arabinose [cytosol] + H+ [periplasm] => H+ [cytosol] + L-Arabinose [periplasm]
   Genes: WP_055742260.1

108. L-cysteine uptake via ABC system (periplasm), EC 3.6.3.21
   ATP [cytosol] + H2O [cytosol] + L-Cysteine [periplasm] => ADP [cytosol] + L-Cysteine [cytosol] + H+ [cytosol] + Phosphate [cytosol]
   Genes: WP_055738402.1 and WP_055738405.1 and WP_055738871.1

109. L-cysteine export via facilitated transport
   L-Cysteine [cytosol] => L-Cysteine [periplasm]
   Genes: WP_055740997.1

110. D-arabinose transport via proton symport (periplasm)
   H+ [periplasm] + D Arabinose [periplasm] => H+ [cytosol] + D Arabinose [cytosol]

111. D-arabinose transport via proton antiport (periplasm)
   H+ [periplasm] + D Arabinose [cytosol] => H+ [cytosol] + D Arabinose [periplasm]
   Genes: WP_055741131.1 or WP_055742260.1

112. Glutathione export via ABC system (cytoplasm to periplasm)
   ATP [cytosol] + Reduced glutathione [cytosol] + H2O [cytosol] => ADP [cytosol] + H+ [cytosol] + Phosphate [cytosol] + Reduced glutathione [periplasm]
   Genes: WP_055740259.1

113. Reduced glutathione via ABC system (periplasm)
   ATP [cytosol] + H2O [cytosol] + Reduced glutathione [periplasm] => ADP [cytosol] + Reduced glutathione [cytosol] + H+ [cytosol] + Phosphate [cytosol]
   Genes: WP_055738547.1 and WP_055738548.1 and WP_055739568.1 and WP_055741361.1

114. Lactose transport via proton aniport (periplasm)
   Lactose [cytosol] + H+ [periplasm] => H+ [cytosol] + Lactose [periplasm]
   Genes: WP_055742260.1

115. Lactose transport via proton symport (periplasm)
   H+ [periplasm] + Lactose [periplasm] <=> H+ [cytosol] + Lactose [cytosol]
   Genes: WP_055741862.1

Subsystem: Transport, Inner Membrane